Carbamoyl phosphate degradation in Carnobacterium maltaromaticum LMA28

Class: Metabolic intermediate metabolism. Proteins placed by automatic annotation (unreviewed entries).

Sub-pathway: CO(2) and NH(3) from carbamoyl phosphate
Step 1 of 1: carbamate kinase (EC 2.7.2.2). Genes: arcC (BN424_276, K8EMN9), arcC (BN424_1725, K8ERH7)
  hydrogencarbonate + NH4(+) + ATP = carbamoyl phosphate + ADP + H2O + H(+) [RHEA:10152]
